Phosphatidylethanolamine biosynthesis in Piprites chloris

Class: Phospholipid metabolism. Proteins placed by automatic annotation (unreviewed entries).

Other members. Genes: Pisd (PIPCHL_R10942, A0A7L0IXF0), Pcyt2 (PIPCHL_R05150, A0A7L0J7D4)
